One subsystem of AGORA2 Escherichia coli ERR2221222, a genome-scale metabolic model of Escherichia coli ERR2221222, version 2.01: 36 reactions and 23 genes.

reaction | equation | compartment | EC | gene rule | PMID
Ethanolamine ammonia-lyase | Ethanolamine → Acetaldehyde + Ammonium | cytosol | 4.3.1.7 | ERR2221222.contigs.RAST.CDS.2176 or ERR2221222.contigs.RAST.CDS.2177 | -
glucosamine-1-phosphate N-acetyltransferase | Acetyl-CoA + D-Glucosamine 1-phosphate → N-Acetyl-D-glucosamine 1-phosphate + CoA + H+ | cytosol | 2.3.1.157 | ERR2221222.contigs.RAST.CDS.1830 and ERR2221222.contigs.RAST.CDS.1830 | -
glutamine synthetase (uaaAgld) | ATP + Ammonium + Undecaprenyl-diphospho-N-acetylmuramoyl-(N-acetylglucosamine)-L-alanyl-D-glutamyl-L-lysyl-D-alanyl-D-alanine → ADP + H+ + phosphate + Undecaprenyl-diphospho-N-acetylmuramoyl-(N-acetylglucosamine)-L-alanyl-D-glutaminyl-L-lysyl-D-alanyl-D-alanine | cytosol | 6.3.1.2 | ERR2221222.contigs.RAST.CDS.1443 | -
3-hydroxybutyryl-CoA dehydrogenase | 3-hydroxyadipyl-CoA + NAD+ → 2 H+ + NADH + 3-Oxoadipyl-CoA | cytosol | 1.1.1.157 | - | -
Hexadecanoyl(palmitoyl)-glycerol-3-phosphate O-acyltransferase | Glycerol 3-phosphate + fa6coa,Iso-C16:0 CoA Isohexadecanoyl-CoA ⇌ 1-hexadecanoyl-sn-glycerol 3-phosphate + CoA | cytosol | - | ERR2221222.contigs.RAST.CDS.2628 or (ERR2221222.contigs.RAST.CDS.3437 and ERR2221222.contigs.RAST.CDS.4289) | -
phosphoglucosamine mutase | D-Glucosamine 1-phosphate ⇌ D-Glucosamine 6-phosphate | cytosol | 5.4.2.10 | ERR2221222.contigs.RAST.CDS.1330 | -
Stearoyl-glycerol-3-phosphate O-acyltransferase | Glycerol 3-phosphate + Stearoyl-CoA (n-C18:0CoA) → 1-octadecanoyl-sn-glycerol 3-phosphate + CoA | cytosol | - | ERR2221222.contigs.RAST.CDS.2628 or (ERR2221222.contigs.RAST.CDS.3437 and ERR2221222.contigs.RAST.CDS.4289) | -
Tetradecanoyl-CoA(myristoyl)-glycerol-3-phosphate O-acyltransferase | Glycerol 3-phosphate + Tetradecanoyl-CoA (n-C14:0CoA) ⇌ 1-tetradecanoyl-sn-glycerol 3-phosphate + CoA | cytosol | - | ERR2221222.contigs.RAST.CDS.2628 or (ERR2221222.contigs.RAST.CDS.4289 and ERR2221222.contigs.RAST.CDS.3437) | -
dTDP-4-amino-4,6-dideoxy-D-glucose transaminase | dTDP-4-dehydro-6-deoxy-alpha-D-glucose(2-) + L-glutamate → 2-Oxoglutarate + dTDP-4-amino-4,6-dideoxy-D-galactose | cytosol | 2.6.1.59 | ERR2221222.contigs.RAST.CDS.968 | -
dTDP-4-amino-4,6-dideoxy-D-glucose acetyltransferase | Acetyl-CoA + dTDP-4-amino-4,6-dideoxy-D-galactose → CoA + dTDP-4-acetamido-4,6-dideoxy-D-galactose + H+ | cytosol | 2.3.1.210 | ERR2221222.contigs.RAST.CDS.967 | -
DTDP-4-Dehydrorhamnose 3, 5-Epimerase | dTDP-4-dehydro-6-deoxy-alpha-D-glucose(2-) → dTDP-4-dehydro-6-deoxy-L-mannose(2-) | cytosol | 5.1.3.13 | ERR2221222.contigs.RAST.CDS.1125 | -
myristoyl-lipoteichoic acid synthesis (n=24), linked, N-acetylglucosamine substituted | Myristoyllipoteichoic acid (n=24), linked, unsubstituted + 24 UDP-N-acetyl-alpha-D-glucosamine(2-) ⇌ 24 H+ + Myristoyllipoteichoic acid (n=24), linked, N-acetyl-D-glucosamine + 24 UDP | cytosol | 2.7.8.- | ERR2221222.contigs.RAST.CDS.961 | -
palmitoyl-lipoteichoic acid synthesis (n=24), linked, N-acetylglucosamine substituted | Palmitoyllipoteichoic acid (n=24), linked, unsubstituted + 24 UDP-N-acetyl-alpha-D-glucosamine(2-) ⇌ 24 H+ + Palmitoyllipoteichoic acid (n=24), linked, N-acetyl-D-glucosamine + 24 UDP | cytosol | 2.7.8.- | ERR2221222.contigs.RAST.CDS.961 | -
stearoyl-lipoteichoic acid synthesis (n=24), linked, N-acetylglucosamine substituted | Stearoyllipoteichoic acid (n=24), linked, unsubstituted + 24 UDP-N-acetyl-alpha-D-glucosamine(2-) ⇌ 24 H+ + Stearoyllipoteichoic acid (n=24), linked, N-acetyl-D-glucosamine + 24 UDP | cytosol | 2.7.8.- | ERR2221222.contigs.RAST.CDS.961 | -
anteisopentadecanoyl-lipoteichoic acid synthesis (n=24), linked, N-acetylglucosamine substituted | Anteisopentadecanoyllipoteichoic acid (n=24), linked, unsubstituted + 24 UDP-N-acetyl-alpha-D-glucosamine(2-) ⇌ Anteisopentadecanoyllipoteichoic acid (n=24), linked, N-acetyl-D-glucosamine + 24 H+ + 24 UDP | cytosol | 2.7.8.- | ERR2221222.contigs.RAST.CDS.961 | -
anteisoheptadecanoyl-lipoteichoic acid synthesis (n=24), linked, N-acetylglucosamine substituted | Anteisoheptadecanoyllipoteichoic acid (n=24), linked, unsubstituted + 24 UDP-N-acetyl-alpha-D-glucosamine(2-) ⇌ Anteisoheptadecanoyllipoteichoic acid (n=24), linked, N-acetyl-D-glucosamine + 24 H+ + 24 UDP | cytosol | 2.7.8.- | ERR2221222.contigs.RAST.CDS.961 | -
isotetradecanoyl-lipoteichoic acid synthesis (n=24), linked, N-acetylglucosamine substituted | Isotetradecanoyllipoteichoic acid (n=24), linked, unsubstituted + 24 UDP-N-acetyl-alpha-D-glucosamine(2-) ⇌ 24 H+ + Isotetradecanoyllipoteichoic acid (n=24), linked, N-acetyl-D-glucosamine + 24 UDP | cytosol | 2.7.8.- | ERR2221222.contigs.RAST.CDS.961 | -
isopentadecanoyl-lipoteichoic acid synthesis (n=24), linked, N-acetylglucosamine substituted | Isopentadecanoyllipoteichoic acid (n=24), linked, unsubstituted + 24 UDP-N-acetyl-alpha-D-glucosamine(2-) ⇌ 24 H+ + Isopentadecanoyllipoteichoic acid (n=24), linked, N-acetyl-D-glucosamine + 24 UDP | cytosol | 2.7.8.- | ERR2221222.contigs.RAST.CDS.961 | -
isohexadecanoyl-lipoteichoic acid synthesis (n=24), linked, N-acetylglucosamine substituted | Isohexadecanoyllipoteichoic acid (n=24), linked, unsubstituted + 24 UDP-N-acetyl-alpha-D-glucosamine(2-) ⇌ 24 H+ + Isohexadecanoyllipoteichoic acid (n=24), linked, N-acetyl-D-glucosamine + 24 UDP | cytosol | 2.7.8.- | ERR2221222.contigs.RAST.CDS.961 | -
isoheptadecanoyl-lipoteichoic acid synthesis (n=24), linked, N-acetylglucosamine substituted | Isoheptadecanoyllipoteichoic acid (n=24), linked, unsubstituted + 24 UDP-N-acetyl-alpha-D-glucosamine(2-) ⇌ 24 H+ + Isoheptadecanoyllipoteichoic acid (n=24), linked, N-acetyl-D-glucosamine + 24 UDP | cytosol | 2.7.8.- | ERR2221222.contigs.RAST.CDS.961 | -
teichuronic acid n=45 unlinked GalNAc-GlcA repeated | 45 UDP-N-acetyl-D-galactosamine(2-) + 45 UDP-D-glucuronate ⇌ 45 H+ + teichuronic acid (GlcA + GalNac, 45 repeating unit) + 45 UDP + 45 UMP | cytosol | - | unknown genes and ERR2221222.contigs.RAST.CDS.1126 and unknown genes | -
UDP-N-acetylenolpyruvoylglucosamine reductase | H+ + NADPH + UDP-N-acetyl-3-O-(1-carboxyvinyl)-D-glucosamine → NADP+ + UDP-N-acetylmuramate | cytosol | 1.1.1.158 | ERR2221222.contigs.RAST.CDS.27 | -
UDP-N-acetylmuramoyl-L-alanine synthetase | L-alanine + ATP + UDP-N-acetylmuramate → ADP + H+ + phosphate + UDP-N-acetylmuramoyl-L-alanine | cytosol | 6.3.2.8 | ERR2221222.contigs.RAST.CDS.3741 | -
UDP-N-acetylmuramoyl-L-alanyl-D-glutamate synthetase | ATP + D-Glutamate + UDP-N-acetylmuramoyl-L-alanine → ADP + H+ + phosphate + UDP-N-acetylmuramoyl-L-alanyl-D-glutamate | cytosol | 6.3.2.9 | ERR2221222.contigs.RAST.CDS.3738 | -
UDP-N-acetylmuramoyl-L-alanyl-D-glutamyl-meso-2,6-diaminopimelate synthetase | meso-2,6-Diaminoheptanedioate + ATP + UDP-N-acetylmuramoyl-L-alanyl-D-glutamate → ADP + H+ + phosphate + UDP-N-acetylmuramoyl-L-alanyl-D-gamma-glutamyl-meso-2,6-diaminopimelate | cytosol | 6.3.2.13 | ERR2221222.contigs.RAST.CDS.3735 | -
UDP-N-acetylmuramoyl-L-alanyl-D-glutamyl-meso-2,6-diaminopimeloyl-D-alanyl-D-alanine synthetase | D-Alanyl-D-alanine + ATP + UDP-N-acetylmuramoyl-L-alanyl-D-gamma-glutamyl-meso-2,6-diaminopimelate → ADP + H+ + phosphate + UDP-N-acetylmuramoyl-L-alanyl-D-glutamyl-meso-2,6-diaminopimeloyl-D-alanyl-D-alanine | cytosol | 6.3.2.15 | - | -
phospho-N-acetylmuramoyl-pentapeptide-transferase (meso-2,6-diaminopimelate) | Undecaprenyl phosphate + UDP-N-acetylmuramoyl-L-alanyl-D-glutamyl-meso-2,6-diaminopimeloyl-D-alanyl-D-alanine → Undecaprenyl-diphospho-N-acetylmuramoyl-L-alanyl-D-glutamyl-meso-2,6-diaminopimeloyl-D-alanyl-D-alanine + UMP | cytosol | 2.7.8.13 | ERR2221222.contigs.RAST.CDS.3737 | -
UDP-N-acetylglucosamine-N-acetylmuramyl-(pentapeptide)pyrophosphoryl-undecaprenol N-acetylglucosamine transferase | UDP-N-acetyl-alpha-D-glucosamine(2-) + Undecaprenyl-diphospho-N-acetylmuramoyl-L-alanyl-D-glutamyl-meso-2,6-diaminopimeloyl-D-alanyl-D-alanine → H+ + Undecaprenyl-diphospho-N-acetylmuramoyl-(N-acetylglucosamine)-L-ala-D-glu-meso-2,6-diaminopimeloyl-D-ala-D-ala + UDP | cytosol | 2.4.1.227 | ERR2221222.contigs.RAST.CDS.3740 | -
glutamine synthetase (uaagmda) | ATP + Ammonium + Undecaprenyl-diphospho-N-acetylmuramoyl-(N-acetylglucosamine)-L-ala-D-glu-meso-2,6-diaminopimeloyl-D-ala-D-ala → ADP + H+ + phosphate + Undecaprenyl-diphospho-N-acetylmuramoyl-(N-acetylglucosamine)-L-alanyl-D-glutaminyl-meso-2,6-diaminopimeloyl-D-alanyl-D-alanine | cytosol | 6.3.1.2 | ERR2221222.contigs.RAST.CDS.1443 | -
Peptidoglycan subunit synthesis | Peptidoglycan polymer (n-1 subunits) + H+ + Undecaprenyl-diphospho-N-acetylmuramoyl-(N-acetylglucosamine)-L-ala-D-glu-meso-2,6-diaminopimeloyl-D-ala-D-ala → Peptidoglycan polymer (n subunits) + CO2 + Undecaprenyl diphosphate | cytosol | - | ERR2221222.contigs.RAST.CDS.3803 or ERR2221222.contigs.RAST.CDS.1648 | -
undecaprenyl-diphosphatase | H2O + Undecaprenyl diphosphate → H+ + phosphate + Undecaprenyl phosphate | cytosol | 3.6.1.27 | ERR2221222.contigs.RAST.CDS.3435 | -
UDP-N-acetylglucosamine:undecaprenylphosphate N-acetylglucosamine -1-phosphate transferase | UDP-N-acetyl-alpha-D-glucosamine(2-) + Undecaprenyl phosphate → UMP + Undecaprenyl diphospho N-acetyl-glucosamine | cytosol | 2.7.8.33 | ERR2221222.contigs.RAST.CDS.961 | -
phospho-N-acetylmuramoyl-pentapeptide-transferase (gamma-glutamate) | UDP-N-acetylmuramoyl-L-alanyl-gamma-D-glutamyl-L-lysyl-D-alanyl-D-alanine + Undecaprenyl phosphate → Undecaprenyl-diphospho-N-acetylmuramoyl-L-alanyl-gamma-D-glutamyl-L-lysyl-D-alanyl-D-alanine + UMP | cytosol | 2.7.8.13 | ERR2221222.contigs.RAST.CDS.3737 | -
UDP-N-acetylglucosamine-N-acetylmuramyl-(pentapeptide)pyrophosphoryl-undecaprenol N-acetylglucosamine transferase | Undecaprenyl-diphospho-N-acetylmuramoyl-L-alanyl-gamma-D-glutamyl-L-lysyl-D-alanyl-D-alanine + UDP-N-acetyl-alpha-D-glucosamine(2-) → H+ + Undecaprenyl-diphospho-N-acetylmuramoyl-(N-acetylglucosamine)-L-alanyl-gamma-D-glutamyl-L-lysyl-D-alanyl-D-alanine + UDP | cytosol | 2.4.1.227 | ERR2221222.contigs.RAST.CDS.3740 | -
glutamine synthetase (uaaGgla) | ATP + Ammonium + Undecaprenyl-diphospho-N-acetylmuramoyl-(N-acetylglucosamine)-L-alanyl-gamma-D-glutamyl-L-lysyl-D-alanyl-D-alanine → ADP + H+ + phosphate + Undecaprenyl-diphospho-N-acetylmuramoyl-(N-acetylglucosamine)-L-alanyl-D-isoglutaminyl-L-lysyl-D-alanyl-D-alanine | cytosol | 6.3.1.2 | ERR2221222.contigs.RAST.CDS.1443 | -
Undecaprenyl diphosphate synthase | Farnesyl diphosphate + 8 Isopentenyl diphosphate → 8 Diphosphate + Undecaprenyl diphosphate | cytosol | 2.5.1.31 | ERR2221222.contigs.RAST.CDS.3827 | -

Genes: ERR2221222.contigs.RAST.CDS.961, ERR2221222.contigs.RAST.CDS.2176, ERR2221222.contigs.RAST.CDS.2177, ERR2221222.contigs.RAST.CDS.1830, ERR2221222.contigs.RAST.CDS.1443, ERR2221222.contigs.RAST.CDS.2628, ERR2221222.contigs.RAST.CDS.3437, ERR2221222.contigs.RAST.CDS.4289, ERR2221222.contigs.RAST.CDS.3737, ERR2221222.contigs.RAST.CDS.3803, ERR2221222.contigs.RAST.CDS.1648, ERR2221222.contigs.RAST.CDS.1330, ERR2221222.contigs.RAST.CDS.967, ERR2221222.contigs.RAST.CDS.968, ERR2221222.contigs.RAST.CDS.1125, ERR2221222.contigs.RAST.CDS.1126, ERR2221222.contigs.RAST.CDS.3735, ERR2221222.contigs.RAST.CDS.3740, ERR2221222.contigs.RAST.CDS.3738, ERR2221222.contigs.RAST.CDS.3741, ERR2221222.contigs.RAST.CDS.27, ERR2221222.contigs.RAST.CDS.3435, ERR2221222.contigs.RAST.CDS.3827

Subsystem: Cell wall biosynthesis